A KEGG organism pathway
Organism: Stenotrophomonas geniculata (Prokaryotes > Bacteria > other Gammaproteobacteria > Stenotrophomonas)
Genes are placed on KEGG's reference pathway by orthology. The organism may not use every step.

Reaction sequence 1
1. GTP => 2,5-Diamino-6-(5-phospho-D-ribosylamino)pyrimidin-4(3H)-one. GTP + 4 H2O <=> Formate + 2,5-Diamino-6-(5-phospho-D-ribosylamino)pyrimidin-4(3H)-one + 2 Orthophosphate (R00425, EC 3.5.4.25). Catalysed by GTP cyclohydrolase II: ribA (RKE57_18590); 3,4-dihydroxy 2-butanone 4-phosphate synthase / GTP cyclohydrolase II: ribB (RKE57_02745).
2. 2,5-Diamino-6-(5-phospho-D-ribosylamino)pyrimidin-4(3H)-one => 5-Amino-6-(5'-phosphoribosylamino)uracil. 2,5-Diamino-6-(5-phospho-D-ribosylamino)pyrimidin-4(3H)-one + H2O <=> 5-Amino-6-(5'-phosphoribosylamino)uracil + Ammonia (R03459, EC 3.5.4.26). Catalysed by diaminohydroxyphosphoribosylaminopyrimidine deaminase / 5-amino-6-(5-phosphoribosylamino)uracil reductase: ribD (RKE57_02725).
3. 5-Amino-6-(5'-phosphoribosylamino)uracil => 5-Amino-6-(5'-phospho-D-ribitylamino)uracil. 5-Amino-6-(5'-phospho-D-ribitylamino)uracil + NADP+ <=> 5-Amino-6-(5'-phosphoribosylamino)uracil + NADPH + H+ (R03458, EC 1.1.1.193). Catalysed by diaminohydroxyphosphoribosylaminopyrimidine deaminase / 5-amino-6-(5-phosphoribosylamino)uracil reductase: ribD.
4. 5-Amino-6-(5'-phospho-D-ribitylamino)uracil => 5-Amino-6-(1-D-ribitylamino)uracil. 5-Amino-6-(5'-phospho-D-ribitylamino)uracil + H2O <=> 5-Amino-6-(1-D-ribitylamino)uracil + Orthophosphate (R07280, EC 3.1.3.104). Catalysed by FMN hydrolase / 5-amino-6-(5-phospho-D-ribitylamino)uracil phosphatase: RKE57_01145.
5. New starting compound: D-Ribulose 5-phosphate => L-3,4-Dihydroxybutan-2-one 4-phosphate. D-Ribulose 5-phosphate <=> L-3,4-Dihydroxybutan-2-one 4-phosphate + Formate (R07281, EC 4.1.99.12). Catalysed by 3,4-dihydroxy 2-butanone 4-phosphate synthase / GTP cyclohydrolase II: ribB.
6. 5-Amino-6-(1-D-ribitylamino)uracil + L-3,4-Dihydroxybutan-2-one 4-phosphate => 6,7-Dimethyl-8-(D-ribityl)lumazine. 5-Amino-6-(1-D-ribitylamino)uracil + L-3,4-Dihydroxybutan-2-one 4-phosphate <=> 6,7-Dimethyl-8-(D-ribityl)lumazine + 2 H2O + Orthophosphate (R04457, EC 2.5.1.78). Catalysed by 6,7-dimethyl-8-ribityllumazine synthase: ribH (RKE57_02750).
7. 6,7-Dimethyl-8-(D-ribityl)lumazine => Riboflavin. 2 6,7-Dimethyl-8-(D-ribityl)lumazine <=> Riboflavin + 5-Amino-6-(1-D-ribitylamino)uracil (R00066, EC 2.5.1.9). Catalysed by riboflavin synthase: RKE57_02740.
8. Riboflavin => FMN. ATP + Riboflavin <=> ADP + FMN (R00549, EC 2.7.1.26). Catalysed by riboflavin kinase / FMN adenylyltransferase: RKE57_05595.
9. FMN => FAD. ATP + FMN <=> Diphosphate + FAD (R00161, EC 2.7.7.2). Catalysed by riboflavin kinase / FMN adenylyltransferase: RKE57_05595.

Further reactions
FMN => Riboflavin. FMN + H2O <=> Riboflavin + Orthophosphate (R00548, EC 3.1.3.102, 3.1.3.2). Catalysed by acid phosphatase (class A): RKE57_00050; FMN hydrolase / 5-amino-6-(5-phospho-D-ribitylamino)uracil phosphatase: RKE57_01145.
FMN => Reduced FMN. Reduced FMN + NADP+ <=> FMN + NADPH + H+ (R05706, EC 1.5.1.38). Catalysed by FMN reductase: msuE (RKE57_09030), msuE (RKE57_11075).
Dimethylallyl diphosphate => Dimethylallyl phosphate. Dimethylallyl diphosphate + H2O <=> Dimethylallyl phosphate + Orthophosphate (R12896, EC 3.6.1.-). Catalysed by ADP-ribose diphosphatase: RKE57_03375.

The pathway described above: Riboflavin metabolism - Stenotrophomonas geniculata
KEGG pathway sgen00740
Class: Metabolism > Metabolism of cofactors and vitamins

Modules complete in this genome
Riboflavin biosynthesis, plants and bacteria, GTP => riboflavin/FMN/FAD (M00125)
